Carbohydrate-active enzymes of one genome, by CAZy family (locus or protein name [GenBank protein]).
Glycoside Hydrolases (GH) in 39 proteins; GlycosylTransferases (GT) in 41 proteins; Polysaccharide Lyases (PL) in 3 proteins; Carbohydrate Esterases (CE) in 8 proteins; Auxiliary Activitys (AA) in 1 proteins; Carbohydrate-Binding Modules (CBM) in 17 proteins

GH1
  XM40_05795 [AKD21742.1]
  XM40_17815 [AKD23974.1]
  XM40_09825 [AKD22498.1]
  XM40_18055 [AKD24017.1]
GH3
  XM40_01035 [AKD20874.1]
GH4
  XM40_03890 [AKD21403.1]
  XM40_17745 [AKD23961.1]
  XM40_13610 [AKD23213.1]
GH5+CBM3
  XM40_09090 [AKD22364.1]
GH11
  XM40_16825 [AKD23787.1]
GH13
  XM40_03710 [AKD21368.1]
  XM40_14145 [AKD24292.1]
  XM40_01460 [AKD20952.1]
GH13+CBM26
  XM40_01550 [AKD20970.1]
GH16
  XM40_17960 [AKD24000.1]
GH23
  XM40_09585 [AKD22450.1]
  XM40_05535 [AKD21693.1]
GH26
  XM40_17830 [AKD23977.1]
GH30
  XM40_09110 [AKD22368.1]
  XM40_09820 [AKD22497.1]
GH32
  XM40_17505 [AKD23917.1]
  XM40_15840 [AKD23601.1]
  XM40_18655 [AKD24125.1]
GH43
  XM40_12970 [AKD23093.1]
  XM40_18075 [AKD24021.1]
GH43+CBM6
  XM40_09115 [AKD22369.1]
GH43+CBM91
  XM40_08760 [AKD22302.1]
GH46
  XM40_14830 [AKD23412.1]
GH51
  XM40_12925 [AKD23085.1]
  XM40_12820 [AKD23067.1]
GH53
  XM40_05765 [AKD21736.1]
GH68
  XM40_18650 [AKD24124.1]
GH73
  XM40_16410 [AKD23710.1]
  XM40_08515 [AKD22256.1]
  XM40_14060 [AKD23273.1]
GH126
  XM40_02115 [AKD21079.1]
GH171
  XM40_01030 [AKD20873.1]
GT1
  XM40_09730 [AKD22479.1]
  XM40_05850 [AKD21753.1]
  XM40_02830 [AKD21209.1]
GT2
  XM40_09940 [AKD22520.1]
  XM40_15745 [AKD23586.1]
  XM40_06355 [AKD21847.1]
  XM40_17445 [AKD23909.1]
  XM40_15730 [AKD23583.1]
  XM40_17475 [AKD24317.1]
  XM40_03525 [AKD21333.1]
  XM40_16390 [AKD23706.1]
  XM40_16435 [AKD24312.1]
  XM40_16310 [AKD23690.1]
  XM40_04045 [AKD21433.1]
  XM40_02130 [AKD21082.1]
  XM40_03490 [AKD21327.1]
  XM40_15720 [AKD23581.1]
  XM40_06225 [AKD21821.1]
GT4
  XM40_16305 [AKD23689.1]
  XM40_18580 [AKD24112.1]
  XM40_15750 [AKD23587.1]
  XM40_16330 [AKD23694.1]
  XM40_10345 [AKD22597.1]
  XM40_15740 [AKD23585.1]
  XM40_18595 [AKD24115.1]
GT8
  XM40_17700 [AKD23953.1]
GT26
  XM40_16400 [AKD23708.1]
GT28
  XM40_10080 [AKD22547.1]
  XM40_07395 [AKD22040.1]
GT51
  XM40_14265 [AKD24293.1]
  XM40_17230 [AKD23866.1]
  XM40_10280 [AKD22584.1]
  XM40_04900 [AKD21573.1]
GT119
  XM40_17560 [AKD23927.1]
  XM40_07390 [AKD22039.1]
  XM40_16780 [AKD23778.1]
  XM40_07210 [AKD22005.1]
GT122
  XM40_15735 [AKD23584.1]
GTnc
  XM40_17415 [AKD23903.1]
  XM40_03485 [AKD21326.1]
  XM40_03495 [AKD24193.1]
PL1
  XM40_03575 [AKD21341.1]
  XM40_18040 [AKD24014.1]
PL9
  XM40_16155 [AKD23660.1]
CE4
  XM40_04665 [AKD21527.1]
  XM40_12025 [AKD22919.1]
  XM40_00860 [AKD20863.1]
  XM40_03815 [AKD21388.1]
  XM40_08130 [AKD22183.1]
CE7
  XM40_01620 [AKD20984.1]
CE9
  XM40_16040 [AKD23639.1]
CE14
  XM40_10350 [AKD22598.1]
AA10
  XM40_08830 [AKD22314.1]
CBM50
  XM40_06120 [AKD21801.1]
  XM40_06185 [AKD21813.1]
  XM40_06775 [AKD21925.1]
  XM40_10610 [AKD22649.1]
  XM40_12595 [AKD23027.1]
  XM40_12455 [AKD23000.1]
  XM40_05995 [AKD21777.1]
CBM50+CBM50
  XM40_09615 [AKD22456.1]
  XM40_04565 [AKD21508.1]
CBM50+CBM50+CBM50+CBM50
  XM40_09725 [AKD22478.1]
CBM50+CBM50+CBM50+CBM50+CBM50
  XM40_04540 [AKD21503.1]
CBM50+CBM50+GH18
  XM40_00055 [AKD20725.1]
  XM40_06405 [AKD21857.1]

Together, these records describe Bacillus amyloliquefaciens L-S60.